A KEGG organism pathway
Organism: Vagococcus xieshaowenii (Prokaryotes > Bacteria > Bacilli > Vagococcus)
Genes are placed on KEGG's reference pathway by orthology. The organism may not use every step.
Only part of this genome's gene assignments is listed here.

Genes
- ligA (E4Z98_02240): DNA ligase (NAD+) [K01972; EC 6.5.1.2]
- polA (E4Z98_03300): DNA polymerase I [K02335; EC 2.7.7.7]
- dnaE (E4Z98_03775): DNA polymerase III subunit alpha [K02337; EC 2.7.7.7]
- dnaN (E4Z98_00095): DNA polymerase III subunit beta [K02338; EC 2.7.7.7]
- holA (E4Z98_08330): DNA polymerase III subunit delta [K02340; EC 2.7.7.7]
- holB (E4Z98_07105): DNA polymerase III subunit delta' [K02341; EC 2.7.7.7]
- dnaX (E4Z98_07130): DNA polymerase III subunit gamma/tau [K02343; EC 2.7.7.7]

The pathway described above: DNA replication - Vagococcus xieshaowenii
KEGG pathway vac03030
Class: Genetic Information Processing > Replication and repair
